Nucleotide salvage pathway in Clostridium tertium Gcol A43 Gcol A43 1
Subsystem of AGORA2 Clostridium tertium Gcol A43 Gcol A43 1, a genome-scale metabolic model of Clostridium tertium Gcol A43 Gcol A43 1, version 2.01. It holds 4 reactions and 6 genes.

1. Adenine Phosphoribosyltransferase (ADPT), EC 2.4.2.7, 2.4.2.8
   Adenine + 5-Phospho-alpha-D-ribose 1-diphosphate => AMP + Diphosphate  (cytosol)
   Genes: DR029_RS00255 or DR029_RS01825
   Rhea 16612; KEGG R00190; MetaNetX MNXR95482

2. Guanine Phosphoribosyltransferase (GUAPRT), EC 2.4.2.22, 2.4.2.7, 2.4.2.8
   Guanine + 5-Phospho-alpha-D-ribose 1-diphosphate => GMP + Diphosphate  (cytosol)
   Genes: DR029_RS02055 or DR029_RS09405
   Rhea 25427; KEGG R01229; MetaNetX MNXR100409

3. Hypoxanthine Phosphoribosyltransferase (Hypoxanthine) (HXPRT), EC 2.4.2.8
   Hypoxanthine + 5-Phospho-alpha-D-ribose 1-diphosphate => IMP + Diphosphate  (cytosol)
   Genes: DR029_RS09405 or DR029_RS02055
   Rhea 17976; KEGG R01132; MetaNetX MNXR100752

4. uracil phosphoribosyltransferase (UPPRT), EC 2.4.2.9
   5-Phospho-alpha-D-ribose 1-diphosphate + uracil => Diphosphate + UMP  (cytosol)
   Genes: (DR029_RS14825 or DR029_RS01095) and DR029_RS01095
   KEGG R00966; MetaNetX MNXR105142

Genes: DR029_RS00255, DR029_RS01825, DR029_RS02055, DR029_RS09405, DR029_RS14825, DR029_RS01095